Organism: Trochodendron aralioides
Source: MapMan bin assignment (PLAZA 5.0)

Genes assigned to this bin (3):
- TAR365G0658
- TAR365G1240
- TAR362G0898

MapMan bin: Amino acid metabolism > biosynthesis > shikimate family > tryptophan > tryptophan synthase heterodimer > subunit alpha
Identifier: 4.1.5.3.5.1
Parent bin: Amino acid metabolism > biosynthesis > shikimate family > tryptophan > tryptophan synthase heterodimer
